Pathway: Tyrosine metabolism - Gamma proteobacterium HdN1
KEGG pathway gpb00350
Organism: Gamma proteobacterium HdN1 (Prokaryotes > Bacteria > other Gammaproteobacteria > unclassified Gammaproteobacteria)
Derived from the reference map by orthology, which does not show that the pathway is active here.
Class: Metabolism > Amino acid metabolism

Reactions
* L-Tyrosine <=> 3-(4-Hydroxyphenyl)pyruvate. L-Tyrosine + 2-Oxoglutarate <=> 3-(4-Hydroxyphenyl)pyruvate + L-Glutamate (R00734, EC 2.6.1.57, 2.6.1.9). Catalysed by histidinol-phosphate aminotransferase: hisC (HDN1F_06440), HDN1F_10270; aromatic-amino-acid transaminase: tyrB (HDN1F_13100).
* Succinate semialdehyde => Succinate. Succinate semialdehyde + NAD+ + H2O <=> Succinate + NADH + H+ (R00713, EC 1.2.1.16). Catalysed by succinate-semialdehyde dehydrogenase / glutarate-semialdehyde dehydrogenase: gabD (HDN1F_25790).
* Succinate semialdehyde => Succinate. Succinate semialdehyde + NADP+ + H2O <=> Succinate + NADPH + H+ (R00714, EC 1.2.1.16, 1.2.1.79). Catalysed by succinate-semialdehyde dehydrogenase / glutarate-semialdehyde dehydrogenase: gabD.
* 3,4-Dihydroxyphenylethyleneglycol <=> 3,4-Dihydroxymandelaldehyde. 3,4-Dihydroxyphenylethyleneglycol + NAD+ <=> 3,4-Dihydroxymandelaldehyde + NADH + H+ (R04880, EC 1.1.1.1). Catalysed by alcohol dehydrogenase: HDN1F_20690; S-(hydroxymethyl)glutathione dehydrogenase / alcohol dehydrogenase: adhC (HDN1F_08500).
